Hydrogen sulfide biosynthesis in Promicromonospora citrea

Class: Sulfur metabolism. Proteins placed by automatic annotation (unreviewed entries).

Sub-pathway: sulfite from sulfate
Step 2 of 3: adenylyl-sulfate kinase (EC 2.7.1.25). Genes: cysC (GCM10010102_23960, A0A8H9L3A6)
  adenosine 5'-phosphosulfate + ATP = 3'-phosphoadenylyl sulfate + ADP + H(+) [RHEA:24152]
